AGORA2 Lactobacillus suebicus DSM 5007 KCTC 3549: Respiration
Organism: Lactobacillus suebicus DSM 5007 KCTC 3549
7 reactions and 10 genes.
Reactions are grouped by the subsystem they have in other AGORA2 strains.

1. ATP synthase (four protons for one ATP), EC 3.6.3.14
   ADP [cytoplasm] + 4 proton [extracellular] + hydrogenphosphate [cytoplasm] => ATP [cytoplasm] + Water [cytoplasm] + 3 proton [cytoplasm]
   Genes: GSK_RS10075 and GSK_RS10060 and unknown gene and GSK_RS10070 and unknown gene and GSK_RS10080 and unknown gene and GSK_RS10065 and unknown gene

2. cytochrome oxidase bd (ubiquinol-8: 2 protons), EC 1.10.3.14
   2 proton [cytoplasm] + 0.5 O2 [cytoplasm] + Ubiquinol-8 [cytoplasm] => Water [cytoplasm] + 2 proton [extracellular] + Ubiquinone-8 [cytoplasm]
   Genes: (GSK_RS01295 and GSK_RS01290) or unknown genes and GSK_RS01305 and GSK_RS01300 and unknown gene)

3. hydrogenase (ubiquinone-8: 2 protons), EC 1.12.99.6
   Hydrogen [cytoplasm] + 2 proton [cytoplasm] + Ubiquinone-8 [cytoplasm] => 2 proton [extracellular] + Ubiquinol-8 [cytoplasm]
   Genes: unknown genes and GSK_RS01290

4. NADH dehydrogenase (ubiquinone-8 ), EC 1.6.5.3
   proton + Nicotinamide adenine dinucleotide - reduced + Ubiquinone-8 => Nicotinamide adenine dinucleotide + Ubiquinol-8  (cytoplasm)
   Genes: GSK_RS01320

5. NADH dehydrogenase (demethylmenaquinone-8 & 0 protons), EC 1.6.5.3
   2-Demethylmenaquinone 8 + proton + Nicotinamide adenine dinucleotide - reduced => 2-Demethylmenaquinol 8 + Nicotinamide adenine dinucleotide  (cytoplasm)
   Genes: GSK_RS01320

6. cytochrome oxidase bd (menaquinol-8: 2 protons), EC 1.10.3.12
   2 proton [cytoplasm] + Menaquinol 8 [cytoplasm] + 0.5 O2 [cytoplasm] => Water [cytoplasm] + 2 proton [extracellular] + Menaquinone 8 [cytoplasm]
   Genes: GSK_RS01290 or GSK_RS01295

7. NADH dehydrogenase (menaquinone-8 & 0 protons), EC 1.6.5.3
   proton + Menaquinone 8 + Nicotinamide adenine dinucleotide - reduced => Menaquinol 8 + Nicotinamide adenine dinucleotide  (cytoplasm)
   Genes: GSK_RS01320